Transport in unclassified Ruminococcus (metagenomic species pangenome msp_0445)
Subsystem of Gut microbiome atlas model msp_0445, a genome-scale metabolic model of unclassified Ruminococcus (metagenomic species pangenome msp_0445). It holds 142 reactions.
The model file names no subsystems; reactions are grouped by the subsystem or pathway that their identifiers have in BiGG, VMH, KEGG or MetaCyc, so a group may be only a fragment of its pathway.

1. t_Cl
   Cl- [boundary] ⇌ Cl- [cytosol]

2. t_Sulfate
   Sulfate [boundary] ⇌ Sulfate [cytosol]

3. t_Cu2+
   Cu2+ [boundary] ⇌ Cu2+ [cytosol]

4. t_Mg
   Mg [boundary] ⇌ Mg [cytosol]

5. t_Ca2+
   Ca2+ [boundary] ⇌ Ca2+ [cytosol]

6. t_NH3
   NH3 [boundary] ⇌ NH3 [cytosol]

7. t_H2O
   H2O [boundary] ⇌ H2O [cytosol]

8. t_Biomass
   Biomass [boundary] ⇌ Biomass [cytosol]

9. t_D-Lactate
   D-Lactate [boundary] ⇌ D-Lactate [cytosol]

10. t_Ethanol
   Ethanol [boundary] ⇌ Ethanol [cytosol]

11. t_Formate
   Formate [boundary] ⇌ Formate [cytosol]

12. t_H2
   H2 [boundary] ⇌ H2 [cytosol]

13. t_Nitrite
   Nitrite [boundary] ⇌ Nitrite [cytosol]

14. t_Phosphate
   Phosphate [boundary] ⇌ Phosphate [cytosol]

15. t_Propionate
   Propionate [boundary] ⇌ Propionate [cytosol]

16. t_O2
   O2 [boundary] ⇌ O2 [cytosol]

17. t_D-Glucose
   D-Glucose [boundary] ⇌ D-Glucose [cytosol]

18. t_CO2
   CO2 [boundary] ⇌ CO2 [cytosol]

19. t_Acetate
   Acetate [boundary] ⇌ Acetate [cytosol]

20. t_Succinate
   Succinate [boundary] ⇌ Succinate [cytosol]

21. t_H2S
   H2S [boundary] ⇌ H2S [cytosol]

22. t_Fe2
   Fe2+ [boundary] ⇌ Fe2+ [cytosol]

23. t_fe3
   fe3 [boundary] ⇌ fe3 [cytosol]

24. t_Acetaldehyde
   Acetaldehyde [boundary] ⇌ Acetaldehyde [cytosol]

25. t_Adenosine
   Adenosine [boundary] ⇌ Adenosine [cytosol]

26. t_AMP
   AMP [boundary] ⇌ AMP [cytosol]

27. t_Amylotriose
   Amylotriose [boundary] ⇌ Amylotriose [cytosol]

28. t_BIOT
   BIOT [boundary] ⇌ BIOT [cytosol]

29. t_Choline
   Choline [boundary] ⇌ Choline [cytosol]

30. t_Cytidine
   Cytidine [boundary] ⇌ Cytidine [cytosol]

31. t_Cytosine
   Cytosine [boundary] ⇌ Cytosine [cytosol]

32. t_DAlanine
   D-Alanine [boundary] ⇌ D-Alanine [cytosol]

33. t_Deoxyadenosine
   Deoxyadenosine [boundary] ⇌ Deoxyadenosine [cytosol]

34. t_Deoxycytidine
   Deoxycytidine [boundary] ⇌ Deoxycytidine [cytosol]

35. t_Deoxyguanosine
   Deoxyguanosine [boundary] ⇌ Deoxyguanosine [cytosol]

36. t_Deoxyinosine
   Deoxyinosine [boundary] ⇌ Deoxyinosine [cytosol]

37. t_Deoxyuridine
   Deoxyuridine [boundary] ⇌ Deoxyuridine [cytosol]

38. t_DRibose
   D-Ribose [boundary] ⇌ D-Ribose [cytosol]

39. t_Glycerol
   Glycerol [boundary] ⇌ Glycerol [cytosol]

40. t_GSH
   GSH [boundary] ⇌ GSH [cytosol]

41. t_Guanine
   Guanine [boundary] ⇌ Guanine [cytosol]

42. t_H2S2O3
   H2S2O3 [boundary] ⇌ H2S2O3 [cytosol]

43. t_Heme
   Heme [boundary] ⇌ Heme [cytosol]

44. t_Homocysteine
   Homocysteine [boundary] ⇌ Homocysteine [cytosol]

45. t_HYXN
   HYXN [boundary] ⇌ HYXN [cytosol]

46. t_Inosine
   Inosine [boundary] ⇌ Inosine [cytosol]

47. t_LACT
   LACT [boundary] ⇌ LACT [cytosol]

48. t_LAlanine
   L-Alanine [boundary] ⇌ L-Alanine [cytosol]

49. t_LArabinose
   L-Arabinose [boundary] ⇌ L-Arabinose [cytosol]

50. t_LArginine
   L-Arginine [boundary] ⇌ L-Arginine [cytosol]

51. t_LAsparagine
   L-Asparagine [boundary] ⇌ L-Asparagine [cytosol]

52. t_LAspartate
   L-Aspartate [boundary] ⇌ L-Aspartate [cytosol]

53. t_LCysteine
   L-Cysteine [boundary] ⇌ L-Cysteine [cytosol]

54. t_LGlutamate
   L-Glutamate [boundary] ⇌ L-Glutamate [cytosol]

55. t_LGlutamine
   L-Glutamine [boundary] ⇌ L-Glutamine [cytosol]

56. t_LHistidine
   L-Histidine [boundary] ⇌ L-Histidine [cytosol]

57. t_LInositol
   L-Inositol [boundary] ⇌ L-Inositol [cytosol]

58. t_LIsoleucine
   L-Isoleucine [boundary] ⇌ L-Isoleucine [cytosol]

59. t_LLeucine
   L-Leucine [boundary] ⇌ L-Leucine [cytosol]

60. t_LLysine
   L-Lysine [boundary] ⇌ L-Lysine [cytosol]

61. t_LMethionine
   L-Methionine [boundary] ⇌ L-Methionine [cytosol]

62. t_LPhenylalanine
   L-Phenylalanine [boundary] ⇌ L-Phenylalanine [cytosol]

63. t_LThreonine
   L-Threonine [boundary] ⇌ L-Threonine [cytosol]

64. t_LTryptophan
   L-Tryptophan [boundary] ⇌ L-Tryptophan [cytosol]

65. t_LTyrosine
   L-Tyrosine [boundary] ⇌ L-Tyrosine [cytosol]

66. t_LValine
   L-Valine [boundary] ⇌ L-Valine [cytosol]

67. t_Maltose
   Maltose [boundary] ⇌ Maltose [cytosol]

68. t_Niacin
   Niacin [boundary] ⇌ Niacin [cytosol]

69. t_Ornithine
   Ornithine [boundary] ⇌ Ornithine [cytosol]

70. t_PPi
   PPi [boundary] ⇌ PPi [cytosol]

71. t_Pyridoxol
   Pyridoxol [boundary] ⇌ Pyridoxol [cytosol]

72. t_XAN
   XAN [boundary] ⇌ XAN [cytosol]

73. t_5Deoxyadenosine
   5'-Deoxyadenosine [boundary] ⇌ 5'-Deoxyadenosine [cytosol]

74. t_Acetoacetate
   Acetoacetate [boundary] ⇌ Acetoacetate [cytosol]

75. t_Citrate
   Citrate [boundary] ⇌ Citrate [cytosol]

76. t_CysGly
   Cys-Gly [boundary] ⇌ Cys-Gly [cytosol]

77. t_Glycine
   Glycine [boundary] ⇌ Glycine [cytosol]

78. t_Glycolaldehyde
   Glycolaldehyde [boundary] ⇌ Glycolaldehyde [cytosol]

79. t_LProline
   L-Proline [boundary] ⇌ L-Proline [cytosol]

80. t_Maltohexaose
   Maltohexaose [boundary] ⇌ Maltohexaose [cytosol]

81. t_Methanol
   Methanol [boundary] ⇌ Methanol [cytosol]

82. t_NAcetylDglucosamine
   N-Acetyl-D-glucosamine [boundary] ⇌ N-Acetyl-D-glucosamine [cytosol]

83. t_PM
   PM [boundary] ⇌ PM [cytosol]

84. t_Putrescine
   Putrescine [boundary] ⇌ Putrescine [cytosol]

85. t_Pyridoxal
   Pyridoxal [boundary] ⇌ Pyridoxal [cytosol]

86. t_Riboflavin
   Riboflavin [boundary] ⇌ Riboflavin [cytosol]

87. t_Sorbitol
   Sorbitol [boundary] ⇌ Sorbitol [cytosol]

88. t_Spermidine
   Spermidine [boundary] ⇌ Spermidine [cytosol]

89. t_Sucrose
   Sucrose [boundary] ⇌ Sucrose [cytosol]

90. t_Thiamin
   Thiamin [boundary] ⇌ Thiamin [cytosol]

91. t_TRHL
   TRHL [boundary] ⇌ TRHL [cytosol]

92. t_Uracil
   Uracil [boundary] ⇌ Uracil [cytosol]

93. t_Uridine
   Uridine [boundary] ⇌ Uridine [cytosol]

94. t_Mn2+
   Mn2+ [boundary] ⇌ Mn2+ [cytosol]

95. t_Fumarate
   Fumarate [boundary] ⇌ Fumarate [cytosol]

96. t_Adenine
   Adenine [boundary] ⇌ Adenine [cytosol]

97. t_Nicotinamide
   Nicotinamide [boundary] ⇌ Nicotinamide [cytosol]

98. t_Co2+
   Co2+ [boundary] ⇌ Co2+ [cytosol]

99. t_D-Glutamate
   D-Glutamate [boundary] ⇌ D-Glutamate [cytosol]

100. t_Chorismate
   Chorismate [boundary] ⇌ Chorismate [cytosol]

101. t_Folate
   Folate [boundary] ⇌ Folate [cytosol]

102. t_Siroheme
   Siroheme [boundary] ⇌ Siroheme [cytosol]

103. t_Menaquinone 7
   Menaquinone 7 [boundary] ⇌ Menaquinone 7 [cytosol]

104. NADH dehydrogenase (menaquinone-7 & 4 protons), EC 1.6.5.3
   NADH [cytosol] + 5 H+ [cytosol] + Menaquinone 7 [cytosol] → NAD [cytosol] + mql7 [cytosol] + 4 H+ [extracellularC]

105. NADH dehydrogenase (Menaquinone 7 & 2 protons)
   NADH [cytosol] + 3 H+ [cytosol] + Menaquinone 7 [cytosol] → NAD [cytosol] + mql7 [cytosol] + 2 H+ [extracellularC]

106. t_2-Demethylmenaquinone 8
   2-Demethylmenaquinone 8 [boundary] ⇌ 2-Demethylmenaquinone 8 [cytosol]

107. NADH dehydrogenase (demethylmenaquinone-8 & 3 protons) (periplasm), EC 1.6.5.3
   NADH [cytosol] + 2-Demethylmenaquinone 8 [cytosol] + H+ [extracellularC] → NAD [cytosol] + 2-Demethylmenaquinol 8 [cytosol]

108. NADH dehydrogenase (demethylmenaquinone-8 & 2.8 protons), EC 1.6.5.3
   NADH [cytosol] + 3.8 H+ [cytosol] + 2-Demethylmenaquinone 8 [cytosol] → NAD [cytosol] + 2-Demethylmenaquinol 8 [cytosol] + 2.8 H+ [extracellularC]

109. t_Menaquinone 8
   Menaquinone 8 [boundary] ⇌ Menaquinone 8 [cytosol]

110. NADH dehydrogenase (menaquinone-8 & 3 protons) (periplasm), EC 1.6.5.3
   NADH [cytosol] + 4 H+ [cytosol] + Menaquinone 8 [cytosol] → NAD [cytosol] + Menaquinol 8 [cytosol] + 3 H+ [extracellularC]

111. NADH dehydrogenase (menaquinone-8 & 2 protons), EC 1.6.5.3
   NADH [cytosol] + 3 H+ [cytosol] + Menaquinone 8 [cytosol] → NAD [cytosol] + Menaquinol 8 [cytosol] + 2 H+ [extracellularC]

112. t_Ubiquinone-8
   Ubiquinone-8 [boundary] ⇌ Ubiquinone-8 [cytosol]

113. t_2-Oxobutyrate
   2-Oxobutyrate [boundary] ⇌ 2-Oxobutyrate [cytosol]

114. t_3MOP
   3MOP [boundary] ⇌ 3MOP [cytosol]

115. t_Glycerol-3-phosphate
   Glycerol-3-phosphate [boundary] ⇌ Glycerol-3-phosphate [cytosol]

116. t_H+
   H+ [boundary] ⇌ H+ [cytosol]

117. t_indol
   indol [boundary] ⇌ indol [cytosol]

118. t_Nicotinamide ribonucleotide
   Nicotinamide ribonucleotide [boundary] ⇌ Nicotinamide ribonucleotide [cytosol]

119. t_PAN
   PAN [boundary] ⇌ PAN [cytosol]

120. t_Pyridoxal phosphate
   Pyridoxal phosphate [boundary] ⇌ Pyridoxal phosphate [cytosol]

121. t_Zn2+
   Zn2+ [boundary] ⇌ Zn2+ [cytosol]

122. t_1,2-Diacyl-sn-glycerol dioctadecanoyl
   1,2-Diacyl-sn-glycerol dioctadecanoyl [boundary] ⇌ 1,2-Diacyl-sn-glycerol dioctadecanoyl [cytosol]

123. t_meso-2,6-Diaminopimelate
   meso-2,6-Diaminopimelate [boundary] ⇌ meso-2,6-Diaminopimelate [cytosol]

124. t_L-Serine
   L-Serine [boundary] ⇌ L-Serine [cytosol]

125. t_D-Fructose
   D-Fructose [boundary] ⇌ D-Fructose [cytosol]

126. t_D-Mannose
   D-Mannose [boundary] ⇌ D-Mannose [cytosol]

127. t_beta D-Galactose
   beta D-Galactose [boundary] ⇌ beta D-Galactose [cytosol]

128. t_L-Fucose
   L-Fucose [boundary] ⇌ L-Fucose [cytosol]

129. t_Arabinan
   Arabinan [boundary] ⇌ Arabinan [cytosol]

130. t_Starch
   Starch [boundary] ⇌ Starch [cytosol]

131. t_octanoate
   octanoate [boundary] ⇌ octanoate [cytosol]

132. t_Melibiose
   Melibiose [boundary] ⇌ Melibiose [cytosol]

133. t_Amylose
   Amylose [boundary] ⇌ Amylose [cytosol]

134. t_Raffinose_Melitose
   Melitose [boundary] ⇌ Melitose [cytosol]

135. t_Isovaleric_acid
   Isovaleric acid [boundary] ⇌ Isovaleric acid [cytosol]

136. t_H2O2
   H2O2 [boundary] ⇌ H2O2 [cytosol]

137. NADH dehydrogenase (ubiquinone-8 & 3 protons) (periplasm), EC 1.6.5.3
   NADH [cytosol] + 4 H+ [cytosol] + Ubiquinone-8 [cytosol] → NAD [cytosol] + Ubiquinol-8 [cytosol] + 3 H+ [extracellularC]

138. NADH:ubiquinone oxidoreductase, EC 1.6.5.3, 1.6.99.3
   QH2 [cytosol] → Q [cytosol] + 2 H+ [extracellularC]

139. NADH dehydrogenase (ubiquinone-8 & 4 protons), EC 1.6.5.3
   NADH [cytosol] + 5 H+ [cytosol] + Ubiquinone-8 [cytosol] → NAD [cytosol] + Ubiquinol-8 [cytosol] + 4 H+ [extracellularC]

140. NADH dehydrogenase (methylmenaquinone-7 & 4 protons), EC 1.6.5.3
   NADH [cytosol] + 5 H+ [cytosol] + methylmenaquinone 7 [cytosol] → NAD [cytosol] + methymenaquinol 7 [cytosol] + 4 H+ [extracellularC]

141. NADH dehydrogenase (ubiquinone-8 & 3.5 protons), EC 1.6.5.3
   NADH [cytosol] + 4.5 H+ [cytosol] + Ubiquinone-8 [cytosol] → NAD [cytosol] + Ubiquinol-8 [cytosol] + 3.5 H+ [extracellularC]

142. t_Sulfite
   Sulfite [boundary] ⇌ Sulfite [cytosol]